Organism: Malus domestica
Source: MapMan bin assignment (PLAZA 5.0)

Genes assigned to this bin (2):
- MD03G1113900
- MD11G1133700

MapMan bin: Cytoskeleton organisation > microtubular network > microtubule Tubulin heterodimer formation > Augmin gamma-Tubulin Ring Complex recruiting complex > accessory component GIP1
Identifier: 20.1.2.2.10
Parent bin: Cytoskeleton organisation > microtubular network > microtubule Tubulin heterodimer formation > Augmin gamma-Tubulin Ring Complex recruiting complex
